Organism: Triticum turgidum
Source: MapMan bin assignment (PLAZA 5.0)

CTU1-URM1 pathway (13):
MOCS3, TRITD6Bv1G061070, TRITD6Av1G048650, TRITD5Bv1G032340, TRITD5Bv1G027100, TRITD5Av1G023170, TRITD2Bv1G172220, TRITD5Av1G034780, NCS6, TRITD6Bv1G061080, TRITD5Av1G040520, TRITD4Bv1G170630, TRITD2Av1G208030

MapMan bin: RNA processing > RNA modification > thiolation
Identifier: 16.5.5
Parent bin: RNA processing > RNA modification
Child terms with annotated genes: RNA processing > RNA modification > thiolation > CTU1-URM1 pathway (13)
